# Oxidative phosphorylation - Chiloscyllium plagiosum (whitespotted bambooshark)
KEGG pathway cpla00190
Organism: Chiloscyllium plagiosum (whitespotted bambooshark) (Eukaryotes > Animals > other Vertebrates > Cartilaginous fishes)
The steps and any description are KEGG's general ones. This genome's genes are matched to them by orthology.
Class: Metabolism > Energy metabolism

Reactions:
* Succinate + Quinone => Fumarate + Hydroquinone. Quinone + Succinate <=> Hydroquinone + Fumarate (R02164, EC 1.3.5.1). Catalysed by succinate dehydrogenase (ubiquinone) flavoprotein subunit: sdha (122549321); succinate dehydrogenase (ubiquinone) iron-sulfur subunit: sdhb (122540256).
* Ubiquinone + NADH + H+ => Ubiquinol + NAD+. Ubiquinone + NADH + H+ + 4 H+ <=> Ubiquinol + NAD+ + 4 H+ (R11945, EC 7.1.1.2). Catalysed by NADH-ubiquinone oxidoreductase chain 1: ND1 (7768754); NADH-ubiquinone oxidoreductase chain 2: ND2 (7768743); NADH-ubiquinone oxidoreductase chain 3: ND3 (7768749); NADH-ubiquinone oxidoreductase chain 4: ND4 (7768751); NADH-ubiquinone oxidoreductase chain 4L: ND4L (7768750); NADH-ubiquinone oxidoreductase chain 5: ND5 (7768752); NADH-ubiquinone oxidoreductase chain 6: ND6 (7768755); NADH dehydrogenase (ubiquinone) Fe-S protein 1: ndufs1 (122551914); NADH dehydrogenase (ubiquinone) Fe-S protein 2: ndufs2 (122548172); NADH dehydrogenase (ubiquinone) Fe-S protein 3: ndufs3 (122557670); NADH dehydrogenase (ubiquinone) Fe-S protein 7: ndufs7 (122565400); NADH dehydrogenase (ubiquinone) Fe-S protein 8: 122560921; NADH dehydrogenase (ubiquinone) flavoprotein 2: ndufv2 (122548877).
* Ubiquinone + Succinate <=> Ubiquinol + Fumarate (R13223, EC 1.3.5.1). Catalysed by succinate dehydrogenase (ubiquinone) flavoprotein subunit: sdha; succinate dehydrogenase (ubiquinone) iron-sulfur subunit: sdhb.

Other genes on the map:
* ndufs4 (122549126): NADH dehydrogenase [ubiquinone] iron-sulfur protein 4, mitochondrial [K03937]
* ndufs5 (122563696): NADH dehydrogenase [ubiquinone] iron-sulfur protein 5 [K03938]
* ndufs6 (122549733): NADH dehydrogenase [ubiquinone] iron-sulfur protein 6, mitochondrial [K03939]
* ndufa1 (122557404): NADH dehydrogenase [ubiquinone] 1 alpha subcomplex subunit 1 [K03945]
* ndufa2 (122556438): NADH dehydrogenase [ubiquinone] 1 alpha subcomplex subunit 2 [K03946]
* 122549805: cytochrome c oxidase subunit NDUFA4-like [K03948]
* 122539959: cytochrome c oxidase subunit NDUFA4-like [K03948]
* ndufa5 (122559537): NADH dehydrogenase [ubiquinone] 1 alpha subcomplex subunit 5 [K03949]
* ndufa6 (122542328): NADH dehydrogenase [ubiquinone] 1 alpha subcomplex subunit 6 [K03950]
* ndufa7 (122565279): NADH dehydrogenase [ubiquinone] 1 alpha subcomplex subunit 7 isoform X1 [K03951]
* ndufa8 (122564819): NADH dehydrogenase [ubiquinone] 1 alpha subcomplex subunit 8 [K03952]
* ndufa9a (122561687): NADH dehydrogenase [ubiquinone] 1 alpha subcomplex subunit 9, mitochondrial [K03953]
* ndufa10 (122551359): NADH dehydrogenase [ubiquinone] 1 alpha subcomplex subunit 10, mitochondrial [K03954]
* 122560727: acyl carrier protein, mitochondrial-like [K03955]
* ndufa11 (122565286): NADH dehydrogenase [ubiquinone] 1 alpha subcomplex subunit 11 [K03956]
* ndufa12 (122561551): NADH dehydrogenase [ubiquinone] 1 alpha subcomplex subunit 12 isoform X1 [K11352]
* ndufa13 (122565467): NADH dehydrogenase [ubiquinone] 1 alpha subcomplex subunit 13 [K11353]
* ndufb2 (122559609): NADH dehydrogenase [ubiquinone] 1 beta subcomplex subunit 2, mitochondrial [K03958]
* ndufb3 (122551381): NADH dehydrogenase [ubiquinone] 1 beta subcomplex subunit 3 [K03959]
* ndufb4 (122555217): NADH dehydrogenase [ubiquinone] 1 beta subcomplex subunit 4 [K03960]
* ndufb5 (122555943): NADH dehydrogenase [ubiquinone] 1 beta subcomplex subunit 5, mitochondrial [K03961]
* 122546968: NADH dehydrogenase [ubiquinone] 1 beta subcomplex subunit 6-like [K03962]
* ndufb6 (122562969): NADH dehydrogenase [ubiquinone] 1 beta subcomplex subunit 6-like [K03962]
* ndufb7 (122552168): NADH dehydrogenase [ubiquinone] 1 beta subcomplex subunit 7 [K03963]
* ndufb8 (122541780): NADH dehydrogenase [ubiquinone] 1 beta subcomplex subunit 8, mitochondrial [K03964]
* ndufb9 (122549184): NADH dehydrogenase [ubiquinone] 1 beta subcomplex subunit 9 [K03965]
* ndufb10 (122560564): NADH dehydrogenase [ubiquinone] 1 beta subcomplex subunit 10 [K03966]
* ndufb11 (122547030): NADH dehydrogenase [ubiquinone] 1 beta subcomplex subunit 11, mitochondrial [K11351]
* ndufc1 (122539355): NADH dehydrogenase [ubiquinone] 1 subunit C1, mitochondrial [K03967]
* ndufc2 (122550864): NADH dehydrogenase [ubiquinone] 1 subunit C2 [K03968]
* uqcrfs1 (122558384): cytochrome b-c1 complex subunit Rieske, mitochondrial [K00411; EC 7.1.1.8]
* CYTB (7768753): cytochrome b [K00412]
* cyc1 (122560334): cytochrome c1, heme protein, mitochondrial [K00413]
* uqcrc1 (122559114): cytochrome b-c1 complex subunit 1, mitochondrial [K00414]
* uqcrc2b (122560609): cytochrome b-c1 complex subunit 2, mitochondrial [K00415]
* 122542283: cytochrome b-c1 complex subunit 2, mitochondrial-like isoform X1 [K00415]
* uqcrh (122554254): cytochrome b-c1 complex subunit 6, mitochondrial [K00416]
* uqcrb (122548973): cytochrome b-c1 complex subunit 7 isoform X1 [K00417]
* uqcrq (122556542): cytochrome b-c1 complex subunit 8 [K00418]
* uqcr10 (122562715): cytochrome b-c1 complex subunit 9 [K00419]
* uqcr11 (122565315): cytochrome b-c1 complex subunit 10 [K00420]
* cox10 (122562345): protoheme IX farnesyltransferase, mitochondrial [K02257; EC 2.5.1.141]
* COX3 (7768748): cytochrome c oxidase subunit III [K02262]
* COX1 (7768744): cytochrome c oxidase subunit I [K02256; EC 7.1.1.9]
* COX2 (7768745): cytochrome c oxidase subunit II [K02261]
* cox4i1 (122558245): cytochrome c oxidase subunit 4 isoform 1, mitochondrial isoform X1 [K02263]
* 122559984: cytochrome c oxidase subunit 4 isoform 1, mitochondrial-like [K02263]
* 122542479: cytochrome c oxidase subunit 5A, mitochondrial-like [K02264]
* cox5b2 (122561008): cytochrome c oxidase subunit 5B, mitochondrial [K02265]
* 122547606: cytochrome c oxidase subunit 5B, mitochondrial-like [K02265]
* 122562482: cytochrome c oxidase subunit 6A, mitochondrial-like isoform X1 [K02266]
* 122558056: cytochrome c oxidase subunit 6A1, mitochondrial-like [K02266]
* 122560500: cytochrome c oxidase subunit 6B1 [K02267]
* 122549144: cytochrome c oxidase subunit 6C-1-like [K02268]
* 122556618: cytochrome c oxidase subunit 6C-1-like [K02268]
* 122540054: cytochrome c oxidase subunit 7A2, mitochondrial-like [K02270]
* cox7a2l (122552774): cytochrome c oxidase subunit 7A-related protein, mitochondrial isoform X1 [K02270]
* 122553272: cytochrome c oxidase subunit 7A2, mitochondrial-like [K02270]
* cox7b (122557336): cytochrome c oxidase subunit 7B, mitochondrial [K02271]
* cox7c (122559250): cytochrome c oxidase subunit 7C, mitochondrial [K02272]
* cox11 (122557241): cytochrome c oxidase assembly protein COX11, mitochondrial [K02258]
* cox15 (122561294): cytochrome c oxidase assembly protein COX15 homolog isoform X1 [K02259; EC 1.17.99.9]
* cox17 (122555227): cytochrome c oxidase copper chaperone [K02260]
* 122549711: cytochrome c [K08738]
* 122552009: cytochrome c [K08738]
* atp5f1a (122561408): ATP synthase subunit alpha, mitochondrial [K02132]
* atp5f1b (122551663): ATP synthase subunit beta, mitochondrial [K02133; EC 7.1.2.2]
* atp5f1c (122561851): ATP synthase subunit gamma, mitochondrial isoform X1 [K02136]
* atp5f1d (122565360): ATP synthase subunit delta, mitochondrial [K02134]
* atp5f1e (122540781): ATP synthase subunit epsilon, mitochondrial [K02135]
* atp5po (122555353): ATP synthase subunit O, mitochondrial [K02137]
* ATP6 (7768747): ATP synthase F0 subunit 6 [K02126]
* atp5pb (122563150): ATP synthase F(0) complex subunit B1, mitochondrial [K02127]
* atp5mc1 (122539754): ATP synthase F(0) complex subunit C1, mitochondrial [K02128]
* atp5mc3b (122551540): ATP synthase F(0) complex subunit C3, mitochondrial-like [K02128]
* atp5pd (122561964): ATP synthase subunit d, mitochondrial [K02138]
* atp5meb (122539440): ATP synthase membrane subunit eb [K02129]
* atp5mf (122560545): ATP synthase subunit f, mitochondrial isoform X1 [K02130]
* 122542115: ATP synthase subunit f, mitochondrial-like [K02130]
* atp5mg (122540590): ATP synthase subunit g, mitochondrial [K02140]
* ATP8 (7768746): ATP synthase F0 subunit 8 [K02125]
* atp6v1ab (122550481): V-type proton ATPase catalytic subunit A [K02145; EC 7.1.2.2]
* atp6v1b2a (122561226): V-type proton ATPase subunit B, kidney isoform [K02147]
* 122552966: probable V-type proton ATPase subunit B [K02147]
* 122543094: V-type proton ATPase subunit B, brain isoform [K02147]
* atp6v1c1a (122549164): V-type proton ATPase subunit C 1-A [K02148]
* 122541274: V-type proton ATPase subunit C 1-A-like isoform X1 [K02148]
* atp6v1d (122553711): V-type proton ATPase subunit D [K02149]
* 122559640: V-type proton ATPase subunit E 1-like [K02150]
* atp6v1f (122561501): V-type proton ATPase subunit F [K02151]
* 122554786: V-type proton ATPase subunit G 3-like [K02152]
* atp6v1g1 (122564790): V-type proton ATPase subunit G 1 [K02152]
* 122541471: V-type proton ATPase subunit G 2-like [K02152]
* atp6v1h (122549095): V-type proton ATPase subunit H isoform X1 [K02144]
* 122539857: V-type proton ATPase 116 kDa subunit a1 isoform X1 [K02154]
* 122549954: V-type proton ATPase 116 kDa subunit a1-like isoform X1 [K02154]
* 122551019: V-type proton ATPase 116 kDa subunit a2-like isoform X1 [K02154]
* 122559478: V-type proton ATPase 116 kDa subunit a-like isoform X1 [K02154]
* atp6v0cb (122560632): ATPase H+ transporting V0 subunit cb [K02155]
* atp6v0b (122554284): V-type proton ATPase 21 kDa proteolipid subunit [K03661]
* 122563568: V-type proton ATPase subunit d 2-like isoform X1 [K02146]
* atp6v0d1 (122558475): V-type proton ATPase subunit d 1 [K02146]
* atp6v0e2 (122561321): ATPase H+ transporting V0 subunit e2 [K02153]
* atp6v0e1 (122547148): V-type proton ATPase subunit e 1 [K02153]
* atp6ap1la (122559021): ATPase H+ transporting accessory protein 1 like a isoform X1 [K03662]
* 122559372: V-type proton ATPase subunit S1-like isoform X1 [K03662]
* 122555528: potassium-transporting ATPase subunit beta-like [K01543; EC 7.2.2.19]
* 122540695: potassium-transporting ATPase alpha chain 2-like isoform X1 [K01544; EC 7.2.2.19]
* 122561372: inorganic pyrophosphatase-like [K01507; EC 3.6.1.1]
* 122564921: inorganic pyrophosphatase-like isoform X1 [K01507; EC 3.6.1.1]
* lhpp (122561158): phospholysine phosphohistidine inorganic pyrophosphate phosphatase isoform X1 [K11725; EC 3.6.1.1, 3.1.3.-]

Compounds on the reference map, across all species:
H2O; ATP; NAD+; NADH; Oxygen; ADP; Orthophosphate; Diphosphate; Succinate; H+; Fumarate; Triphosphate

Modules complete in this genome:
* NADH:ubiquinone oxidoreductase, mitochondria (M00142)
* Cytochrome bc1 complex respiratory unit (M00151)
* Cytochrome bc1 complex (M00152)
* Cytochrome c oxidase (M00154)
* V-type ATPase, eukaryotes (M00160)
